MapMan bin: Phytohormone action > brassinosteroid > biosynthesis > 3-epi-6-deoxocathasterone 23-monooxygenase
Species: Saccharum spontaneum
Database: MapMan bin assignment (PLAZA 5.0)
Identifier: 11.3.1.4
Parent bin: Phytohormone action > brassinosteroid > biosynthesis

Genes assigned to this bin (5):
Sspon.07G0025570-1P, Sspon.03G0036780-1B, Sspon.03G0036780-3D, Sspon.07G0025570-1B, Sspon.07G0024910-1B
